Pyrimidine biosynthesis in Mesoflavibacter profundi YC1039

Genome GCF_014764305.1 (Bacteroidota); 9 of 10 orthologous groups present.

- PyrB, Asparta (COG0540; Hte carbamoyltransferase, catalytic subunit): IFB02_RS11920 (WP_106688566.1, 309 aa)
- AllB, Dihydroorotase (COG0044; EC 3.5.2.3): IFB02_RS04205 (WP_106686770.1, 449 aa), IFB02_RS12930 (WP_106688788.1, 418 aa)
- PyrD, Dihydroorotate dehydrogenase (COG0167; EC 1.3.5.2): IFB02_RS10270 (WP_106687282.1, 350 aa)
- PyrE, Orotate phosphoribosyltransferase (COG0461; EC 2.4.2.10): IFB02_RS01830 (WP_106688230.1, 214 aa)
- PyrF, Orotidine-5'-phosphate decarboxylase (COG0284; EC 4.1.1.23): IFB02_RS09265 (WP_191072678.1, 271 aa)
- Adk, Adenylate kinase (COG0563; EC 2.7.4.3): IFB02_RS08580 (WP_106687696.1, 371 aa)
- PyrH, Uridylate kinase (COG0528; EC 2.7.4.22): IFB02_RS07305 (WP_106687394.1, 235 aa)
- Ndk, Nucleoside diphosphate kinase (COG0105; EC 2.7.4.6): IFB02_RS01165 (WP_106689185.1, 139 aa)
- PyrG, CTP synthase (UTP-ammonia lyase) (COG0504; EC 6.3.4.2): IFB02_RS09900 (WP_106687214.1, 538 aa)
Not found in this genome: PyrC (COG0418)
